Porphyrin metabolism - Nasonia vitripennis (jewel wasp)
KEGG pathway nvi00860
Organism: Nasonia vitripennis (jewel wasp) (Eukaryotes > Animals > Insects > Hymenoptera)
Derived from the reference map by orthology, which does not show that the pathway is active here.
Class: Metabolism > Metabolism of cofactors and vitamins

## Heme biosynthesis, plants and bacteria, glutamate => heme (module M00121, partly present)
1. L-Glutamate => L-Glutamyl-tRNA(Glu). tRNA(Glu) + L-Glutamate + ATP <=> L-Glutamyl-tRNA(Glu) + Diphosphate + AMP (R05578, EC 6.1.1.17). Catalysed by glutamyl-tRNA synthetase: GluRS-m (100120959); bifunctional glutamyl/prolyl-tRNA synthetase: GluProRS (100114990).
2. L-Glutamyl-tRNA(Glu) => (S)-4-Amino-5-oxopentanoate. Reaction R04109. No gene is listed for this step.
3. (S)-4-Amino-5-oxopentanoate => 5-Aminolevulinate. Reaction R02272. No gene is listed for this step.
4. 5-Aminolevulinate => Porphobilinogen. Reaction R00036. No gene is listed for this step.
5. Porphobilinogen => Hydroxymethylbilane. 4 Porphobilinogen + H2O <=> Hydroxymethylbilane + 4 Ammonia (R00084, EC 2.5.1.61). Catalysed by hydroxymethylbilane synthase: l(3)02640 (100121374).
6. Hydroxymethylbilane => Uroporphyrinogen III. Hydroxymethylbilane <=> Uroporphyrinogen III + H2O (R03165, EC 4.2.1.75). Catalysed by uroporphyrinogen-III synthase: Uros1 (100114801).
7. Uroporphyrinogen III => Coproporphyrinogen III. Uroporphyrinogen III <=> Coproporphyrinogen III + 4 CO2 (R03197, EC 4.1.1.37). Catalysed by uroporphyrinogen decarboxylase: Urod (100123708).
8. Coproporphyrinogen III => Protoporphyrinogen IX. Coproporphyrinogen III + Oxygen <=> Protoporphyrinogen IX + 2 CO2 + 2 H2O (R03220, EC 1.3.3.3). Catalysed by coproporphyrinogen III oxidase: Coprox (100119936).
9. Protoporphyrinogen IX => Protoporphyrin. Protoporphyrinogen IX + 3 Oxygen <=> Protoporphyrin + 3 Hydrogen peroxide (R03222, EC 1.3.3.4). Catalysed by protoporphyrinogen/coproporphyrinogen III oxidase: Ppox (100122823).
10. Protoporphyrin => Heme. Protoporphyrin + Fe2+ <=> Heme + 2 H+ (R00310, EC 4.98.1.1). Catalysed by protoporphyrin/coproporphyrin ferrochelatase: FeCH (100119423).

## Heme biosynthesis, bacteria, glutamyl-tRNA => coproporphyrin III => heme (module M00926, partly present)
1. L-Glutamyl-tRNA(Glu) => (S)-4-Amino-5-oxopentanoate. Reaction R04109. No gene is listed for this step.
2. (S)-4-Amino-5-oxopentanoate => 5-Aminolevulinate. Reaction R02272. No gene is listed for this step.
3. 5-Aminolevulinate => Porphobilinogen. Reaction R00036. No gene is listed for this step.
4. Porphobilinogen => Hydroxymethylbilane. Reaction R00084 (l(3)02640), as in step 5 of module M00121.
5. Hydroxymethylbilane => Uroporphyrinogen III. Reaction R03165 (Uros1), as in step 6 of module M00121.
6. Uroporphyrinogen III => Coproporphyrinogen III. Reaction R03197 (Urod), as in step 7 of module M00121.
7. Coproporphyrinogen III => Coproporphyrin III. Coproporphyrinogen III + 3 Oxygen <=> Coproporphyrin III + 3 Hydrogen peroxide (R04178, EC 1.3.3.15). Catalysed by protoporphyrinogen/coproporphyrinogen III oxidase: Ppox.
8. Coproporphyrin III => Fe-coproporphyrin III. Fe-coproporphyrin III + 2 H+ <=> Coproporphyrin III + Fe2+ (R11329, EC 4.99.1.9). Catalysed by protoporphyrin/coproporphyrin ferrochelatase: FeCH.
9. Fe-coproporphyrin III => Heme. Reaction R11522. No gene is listed for this step.

## Further reactions
* Cob(II)yrinate a,c diamide => Adenosyl cobyrinate a,c diamide. 2 ATP + 2 Cob(II)yrinate a,c diamide + [Reduced NADPH---hemoprotein reductase] <=> 2 Triphosphate + 2 Adenosyl cobyrinate a,c diamide + [Oxidized NADPH---hemoprotein reductase] (R12184, EC 2.5.1.17). Catalysed by cob(I)alamin adenosyltransferase: 116416195.
* Glycine => 5-Aminolevulinate. Succinyl-CoA + Glycine <=> 5-Aminolevulinate + CoA + CO2 (R00830, EC 2.3.1.37). Catalysed by 5-aminolevulinate synthase: Alas (100119347).
* Cob(I)yrinate a,c diamide => Adenosyl cobyrinate a,c diamide. Cob(I)yrinate a,c diamide + ATP <=> Adenosyl cobyrinate a,c diamide + Triphosphate (R05220, EC 2.5.1.17). Catalysed by cob(I)alamin adenosyltransferase: 116416195.
* Uroporphyrinogen I => Coproporphyrinogen I. Uroporphyrinogen I <=> Coproporphyrinogen I + 4 CO2 (R04972, EC 4.1.1.37). Catalysed by uroporphyrinogen decarboxylase: Urod.
* Heme <=> Biliverdin + Fe2+. Heme + 3 [Reduced NADPH---hemoprotein reductase] + 3 Oxygen <=> Biliverdin + CO + Fe2+ + 3 [Oxidized NADPH---hemoprotein reductase] + 3 H2O (R00311, EC 1.14.14.18). Catalysed by heme oxygenase 2: Ho (100115195).
* Fe2+ => Fe3+. Oxygen + 4 Fe2+ + 4 H+ <=> 4 Fe3+ + 2 H2O (R00078, EC 1.16.3.1). Catalysed by ferritin heavy chain: Fer1HCH (100116376).
* Biliverdin => Bilirubin. Bilirubin + NAD+ <=> Biliverdin + NADH + H+ (R02391, EC 1.3.1.24). Catalysed by biliverdin reductase / flavin reductase: 100113525.
* Bilirubin => Bilirubin beta-diglucuronide. 2 UDP-glucuronate + Bilirubin <=> 2 UDP + Bilirubin beta-diglucuronide (R02389, EC 2.4.1.17). Catalysed by glucuronosyltransferase: 100116301, 100116377, 100117432, 100117477, 100117865, 100119142, 100119652, 100120053, 100120068, 100120135, 100121245, 100121977, 100122859, 100122875, 100123989, 100123992, 100678959, 100679770, 103317365, 116416964.
* Bilirubin beta-diglucuronide => D-Urobilinogen. Bilirubin beta-diglucuronide + 2 H2O + 3 Reduced acceptor <=> D-Urobilinogen + 2 D-Glucuronate + 3 Acceptor (R04979, EC 3.2.1.31). Catalysed by beta-glucuronidase: 100123886, 100123893.
* Biliverdin => Bilirubin. Bilirubin + NADP+ <=> Biliverdin + NADPH + H+ (R02393, EC 1.3.1.24). Catalysed by biliverdin reductase / flavin reductase: 100113525.
* Heme => Cytochrome c. Cytochrome c <=> Apocytochrome c + Heme (R02480, EC 4.4.1.17). Catalysed by cytochrome c heme-lyase: Cchl (100120531).
* Heme => Heme O. Heme + H2O + trans,trans-Farnesyl diphosphate <=> Heme O + Diphosphate (R07411, EC 2.5.1.141). Catalysed by heme o synthase: Cox10 (100123510).
* Heme O => Heme A. Heme O + H2O + 2 Acceptor <=> Heme A + 2 Reduced acceptor (R07412, EC 1.17.99.9). Catalysed by heme a synthase: Cox15 (100118968).
* Cob(I)alamin => Cobamide coenzyme. ATP + Cob(I)alamin <=> Triphosphate + Cobamide coenzyme (R01492, EC 2.5.1.17). Catalysed by cob(I)alamin adenosyltransferase: 116416195.
* Cobinamide => Adenosyl cobinamide. ATP + Cobinamide <=> Triphosphate + Adenosyl cobinamide (R07268, EC 2.5.1.17). Catalysed by cob(I)alamin adenosyltransferase: 116416195.
